# KEGG_ESCRT-II_COMPLEX_SUBUNIT_VPS36

Organism: Populus trichocarpa
Source: PlantGSEA

ESCRT-II complex subunit VPS36

Genes (1):
- Potri.010G246400
